Organism: Cucumis melo
Source: MuskmelonCyc enzyme list, placed on PMN pathways by enzyme name (computationally predicted pathway/genome database)

Steps:
1. acetyl-CoA + L-glutamate => N-acetyl-L-glutamate + coenzyme A + H+ (EC 2.3.1.1)
   enzyme: N-acetylglutamate synthase, encoded by MELO3C007642.2, MELO3C020527.2, MELO3C009277.2
2. N-acetyl-L-glutamate + ATP => N-acetylglutamyl-phosphate + ADP (EC 2.7.2.8)
   enzyme: acetylglutamate kinase, encoded by MELO3C011208.2
3. H+ + N-acetylglutamyl-phosphate + NADPH => N-acetyl-L-glutamate 5-semialdehyde + NADP+ + phosphate (EC 1.2.1.38)
   enzyme: N-acetylglutamylphosphate reductase, encoded by MELO3C021919.2
4. L-glutamate + N-acetyl-L-glutamate 5-semialdehyde <=> N-acetyl-L-ornithine + 2-oxoglutarate (EC 2.6.1.11)
   enzyme: N-acetylornithine aminotransferase, encoded by MELO3C023453.2
5. N-acetyl-L-ornithine + H2O => L-ornithine + acetate (EC 3.5.1.16)
   enzyme: acetylornithine deacetylase, encoded by MELO3C003398.2, MELO3C003399.2, MELO3C003400.2

Genes (9): MELO3C007642.2, MELO3C020527.2, MELO3C009277.2, MELO3C011208.2, MELO3C021919.2, MELO3C023453.2, MELO3C003398.2, MELO3C003399.2, MELO3C003400.2

This is the pathway L-ornithine biosynthesis I

Identifier: GLUTORN-PWY
Pathway class: L-Ornithine Biosynthesis
Part of: L-arginine biosynthesis I (via L-ornithine)
Evidence in the reference record: experimental

Summary (from the reference record of this pathway):
The non-protein amino acid ornithine is an important precursor involved in the biosynthesis of several compounds including arginine and proline, and polyamines. In plants ornithine is believed to be synthesized from glutamate via acetylated intermediates [PMID 16122935]. Two alternative routes have been proposed, the liner pathway (depicted here), and the cyclic pathway (arginine biosynthesis II (acetyl cycle)). In the linear pathway, acetylornithine deacetylase (NAOD) is required for releasing ornithine from acetylornithine in the last step. NAOD activity has not been reported in plants however putative acetylornithine deacetlyase coding genes exist in plants [PMID 16122935].
